Other Amino Acid Metabolism in Actinopolyspora halophila DSM 43834
Subsystem of EMBL GEMs Actinopolyspora halophila DSM 43834, a genome-scale metabolic model of Actinopolyspora halophila DSM 43834. It holds 3 reactions and 3 genes.
The model file names no subsystems; reactions are grouped by the subsystem or pathway that their identifiers have in BiGG, VMH, KEGG or MetaCyc, so a group may be only a fragment of its pathway.

- Choline + NAD+ -> Betaine aldehyde + H+ + NADH in the cytosol. Choline dehydrogenase (EC 1.1.1.1), encoded by WP_017974444.1.
- D-Alanine + H2O + O2 -> Hydrogen peroxide + Ammonium + Pyruvate in the cytosol. D amino acid oxidase (EC 1.4.3.3), encoded by WP_017976467.1.
- L-Alanine + Reduced glutathione -> Cys-Gly + 5 L Glutamyl L alanine in the cytosol. G glutamyltransferase (EC 2.3.2.2), encoded by WP_017972700.1.